# Purine metabolism - Hungatella hathewayi
KEGG pathway hhj00230
Organism: Hungatella hathewayi (Prokaryotes > Bacteria > Clostridia > Hungatella)
The steps and any description are KEGG's general ones. This genome's genes are matched to them by orthology.
Class: Metabolism > Nucleotide metabolism

De novo purine biosynthesis, PRPP + glutamine => IMP (module M00048, partly present):
Step 1: 5-Phospho-alpha-D-ribose 1-diphosphate + L-Glutamine => 5-Phosphoribosylamine. 5-Phosphoribosylamine + Diphosphate + L-Glutamate <=> L-Glutamine + 5-Phospho-alpha-D-ribose 1-diphosphate + H2O (R01072, EC 2.4.2.14). Catalysed by amidophosphoribosyltransferase: purF (NQ487_19545), NQ487_25780.
Step 2: 5-Phosphoribosylamine => 5'-Phosphoribosylglycinamide. ATP + 5-Phosphoribosylamine + Glycine <=> ADP + Orthophosphate + 5'-Phosphoribosylglycinamide (R04144, EC 6.3.4.13). Catalysed by phosphoribosylamine---glycine ligase: purD (NQ487_19350).
Step 3: 5'-Phosphoribosylglycinamide => 5'-Phosphoribosyl-N-formylglycinamide. 10-Formyltetrahydrofolate + 5'-Phosphoribosylglycinamide <=> Tetrahydrofolate + 5'-Phosphoribosyl-N-formylglycinamide (R04325, EC 2.1.2.2). Catalysed by phosphoribosylglycinamide formyltransferase 1: purN (NQ487_19355).
Step 4: 5'-Phosphoribosyl-N-formylglycinamide => 2-(Formamido)-N1-(5'-phosphoribosyl)acetamidine. ATP + 5'-Phosphoribosyl-N-formylglycinamide + L-Glutamine + H2O <=> ADP + Orthophosphate + 2-(Formamido)-N1-(5'-phosphoribosyl)acetamidine + L-Glutamate (R04463, EC 6.3.5.3). Catalysed by phosphoribosylformylglycinamidine synthase: NQ487_20455.
Step 5: 2-(Formamido)-N1-(5'-phosphoribosyl)acetamidine => Aminoimidazole ribotide. ATP + 2-(Formamido)-N1-(5'-phosphoribosyl)acetamidine <=> ADP + Orthophosphate + Aminoimidazole ribotide (R04208, EC 6.3.3.1). Catalysed by phosphoribosylformylglycinamidine cyclo-ligase: purM (NQ487_19360).
Step 6: Aminoimidazole ribotide => 5-Carboxyamino-1-(5-phospho-D-ribosyl)imidazole. Reaction R07404. No gene is listed for this step.
Step 7: 5-Carboxyamino-1-(5-phospho-D-ribosyl)imidazole <=> 1-(5-Phospho-D-ribosyl)-5-amino-4-imidazolecarboxylate (R07405, EC 5.4.99.18). Catalysed by 5-(carboxyamino)imidazole ribonucleotide mutase: purE (NQ487_19365).
Step 8: 1-(5-Phospho-D-ribosyl)-5-amino-4-imidazolecarboxylate <=> 1-(5'-Phosphoribosyl)-5-amino-4-(N-succinocarboxamide)-imidazole. ATP + 1-(5-Phospho-D-ribosyl)-5-amino-4-imidazolecarboxylate + L-Aspartate <=> ADP + Orthophosphate + 1-(5'-Phosphoribosyl)-5-amino-4-(N-succinocarboxamide)-imidazole (R04591, EC 6.3.2.6). Catalysed by phosphoribosylaminoimidazole-succinocarboxamide synthase: NQ487_19550.
Step 9: 1-(5'-Phosphoribosyl)-5-amino-4-(N-succinocarboxamide)-imidazole <=> 1-(5'-Phosphoribosyl)-5-amino-4-imidazolecarboxamide. 1-(5'-Phosphoribosyl)-5-amino-4-(N-succinocarboxamide)-imidazole <=> Fumarate + 1-(5'-Phosphoribosyl)-5-amino-4-imidazolecarboxamide (R04559, EC 4.3.2.2). Catalysed by adenylosuccinate lyase: purB (NQ487_19540).
Step 10: 1-(5'-Phosphoribosyl)-5-amino-4-imidazolecarboxamide => 1-(5'-Phosphoribosyl)-5-formamido-4-imidazolecarboxamide. 10-Formyltetrahydrofolate + 1-(5'-Phosphoribosyl)-5-amino-4-imidazolecarboxamide <=> Tetrahydrofolate + 1-(5'-Phosphoribosyl)-5-formamido-4-imidazolecarboxamide (R04560, EC 2.1.2.3). Catalysed by phosphoribosylaminoimidazolecarboxamide formyltransferase / IMP cyclohydrolase: NQ487_15810.
Step 11: 1-(5'-Phosphoribosyl)-5-formamido-4-imidazolecarboxamide <=> IMP. IMP + H2O <=> 1-(5'-Phosphoribosyl)-5-formamido-4-imidazolecarboxamide (R01127, EC 3.5.4.10). Catalysed by phosphoribosylaminoimidazolecarboxamide formyltransferase / IMP cyclohydrolase: NQ487_15810; IMP cyclohydrolase: NQ487_15815.

Adenine ribonucleotide degradation, AMP => Urate (module M00958, partly present):
Step 1: AMP => IMP. Reaction R00181. No gene is listed for this step.
Step 2: IMP => Inosine. IMP + H2O <=> Inosine + Orthophosphate (R01126, EC 3.1.3.5). Catalysed by 5'-nucleotidase / UDP-sugar diphosphatase: NQ487_25140.
Step 3: From the substrate of step 1: AMP => Adenosine. AMP + H2O <=> Adenosine + Orthophosphate (R00183, EC 3.1.3.5). Catalysed by 5'-nucleotidase / UDP-sugar diphosphatase: NQ487_25140.
Step 4: Adenosine => Inosine. Adenosine + H2O <=> Inosine + Ammonia (R01560, EC 3.5.4.4). Catalysed by adenosine deaminase: add (NQ487_25230).
Step 5: Inosine <=> Hypoxanthine. Inosine + Orthophosphate <=> Hypoxanthine + alpha-D-Ribose 1-phosphate (R01863, EC 2.4.2.1). Catalysed by purine-nucleoside phosphorylase: NQ487_25905; purine-nucleoside phosphorylase: deoD (NQ487_05150).
Step 6: Hypoxanthine => Xanthine. Hypoxanthine + NAD+ + H2O <=> Xanthine + NADH + H+ (R01768, EC 1.17.1.4). Catalysed by xanthine dehydrogenase molybdenum-binding subunit: xdhA (NQ487_07990); xanthine dehydrogenase FAD-binding subunit: xdhB (NQ487_07995).
Step 7: Xanthine => Urate. Xanthine + NAD+ + H2O <=> Urate + NADH + H+ (R02103, EC 1.17.1.4). Catalysed by xanthine dehydrogenase molybdenum-binding subunit: xdhA; xanthine dehydrogenase FAD-binding subunit: xdhB.

Guanine ribonucleotide biosynthesis, IMP => GDP,GTP (module M00050, partly present):
Step 1: IMP => Xanthosine 5'-phosphate. IMP + NAD+ + H2O <=> Xanthosine 5'-phosphate + NADH + H+ (R01130, EC 1.1.1.205). Catalysed by IMP dehydrogenase: guaB (NQ487_07840), NQ487_10045.
Step 2: Xanthosine 5'-phosphate => GMP. ATP + Xanthosine 5'-phosphate + Ammonia <=> AMP + Diphosphate + GMP (R01230, EC 6.3.5.2). Catalysed by GMP synthase (glutamine-hydrolysing): guaA (NQ487_07680), guaA (NQ487_08860). Alternatively: ATP + Xanthosine 5'-phosphate + L-Glutamine + H2O <=> AMP + Diphosphate + GMP + L-Glutamate (R01231, EC 6.3.5.2). Catalysed by GMP synthase (glutamine-hydrolysing): guaA.
Step 3: GMP <=> GDP. ATP + GMP <=> ADP + GDP (R00332, EC 2.7.4.8). Catalysed by guanylate kinase: gmk (NQ487_14565).
Step 4: GDP <=> GTP. Reaction R00330. No gene is listed for this step.

Guanine ribonucleotide degradation, GMP => Urate (module M00959, partly present):
Step 1: GMP => Guanosine. GMP + H2O <=> Guanosine + Orthophosphate (R01227, EC 3.1.3.5). Catalysed by 5'-nucleotidase / UDP-sugar diphosphatase: NQ487_25140.
Step 2: Guanosine <=> Guanine. Guanosine + Orthophosphate <=> Guanine + alpha-D-Ribose 1-phosphate (R02147, EC 2.4.2.1). Catalysed by purine-nucleoside phosphorylase: NQ487_25905; purine-nucleoside phosphorylase: deoD.
Step 3: Guanine => Xanthine. Guanine + H2O <=> Xanthine + Ammonia (R01676, EC 3.5.4.3). Catalysed by guanine deaminase: NQ487_02845, NQ487_07980.
Step 4: Xanthine => Urate. Reaction R02103 (xdhA, xdhB), as in step 7 of module M00958.

Adenine ribonucleotide biosynthesis, IMP => ADP,ATP (module M00049, partly present):
Step 1: IMP => N6-(1,2-Dicarboxyethyl)-AMP. GTP + IMP + L-Aspartate <=> GDP + Orthophosphate + N6-(1,2-Dicarboxyethyl)-AMP (R01135, EC 6.3.4.4). Catalysed by adenylosuccinate synthase: NQ487_19530.
Step 2: N6-(1,2-Dicarboxyethyl)-AMP => AMP. N6-(1,2-Dicarboxyethyl)-AMP <=> Fumarate + AMP (R01083, EC 4.3.2.2). Catalysed by adenylosuccinate lyase: purB.
Step 3: AMP <=> ADP. ATP + AMP <=> 2 ADP (R00127, EC 2.7.4.3). Catalysed by adenylate kinase: NQ487_26825.
Step 4: ADP <=> ATP. Reaction R00331. No gene is listed for this step.

Further reactions:
* D-Ribose 5-phosphate => 5-Phospho-alpha-D-ribose 1-diphosphate. ATP + D-Ribose 5-phosphate <=> AMP + 5-Phospho-alpha-D-ribose 1-diphosphate (R01049, EC 2.7.6.1). Catalysed by ribose-phosphate pyrophosphokinase: NQ487_01395, NQ487_15305.
* 1-(5'-Phosphoribosyl)-5-amino-4-imidazolecarboxamide <=> 5-Amino-4-imidazolecarboxyamide. 1-(5'-Phosphoribosyl)-5-amino-4-imidazolecarboxamide + Diphosphate <=> 5-Amino-4-imidazolecarboxyamide + 5-Phospho-alpha-D-ribose 1-diphosphate (R04378, EC 2.4.2.7). Catalysed by adenine phosphoribosyltransferase: NQ487_28825, NQ487_25265.
* Adenine => Hypoxanthine. Adenine + H2O <=> Hypoxanthine + Ammonia (R01244, EC 3.5.4.2). Catalysed by adenine deaminase: NQ487_21990, ade (NQ487_25900); adenine deaminase: add (NQ487_10425).
* Hypoxanthine => IMP. IMP + Diphosphate <=> Hypoxanthine + 5-Phospho-alpha-D-ribose 1-diphosphate (R01132, EC 2.4.2.8). Catalysed by hypoxanthine phosphoribosyltransferase: hpt (NQ487_29580).
* Adenine <=> Deoxyadenosine. Deoxyadenosine + Orthophosphate <=> Adenine + 2-Deoxy-D-ribose 1-phosphate (R02557, EC 2.4.2.1). Catalysed by purine-nucleoside phosphorylase: NQ487_25905; purine-nucleoside phosphorylase: deoD.
* dAMP <=> dADP. ATP + dAMP <=> ADP + dADP (R01547, EC 2.7.4.3). Catalysed by adenylate kinase: NQ487_26825.
* dAMP <=> Deoxyadenosine. dAMP + H2O <=> Deoxyadenosine + Orthophosphate (R02088, EC 3.1.3.5). Catalysed by 5'-nucleotidase / UDP-sugar diphosphatase: NQ487_25140.
* Deoxyadenosine => Deoxyinosine. Deoxyadenosine + H2O <=> Deoxyinosine + Ammonia (R02556, EC 3.5.4.4). Catalysed by adenosine deaminase: add.
* Deoxyinosine <=> Hypoxanthine. Deoxyinosine + Orthophosphate <=> Hypoxanthine + 2-Deoxy-D-ribose 1-phosphate (R02748, EC 2.4.2.1). Catalysed by purine-nucleoside phosphorylase: NQ487_25905; purine-nucleoside phosphorylase: deoD.
* AMP <=> Adenine. AMP + Diphosphate <=> Adenine + 5-Phospho-alpha-D-ribose 1-diphosphate (R00190, EC 2.4.2.7). Catalysed by adenine phosphoribosyltransferase: NQ487_28825, NQ487_25265.
* Adenosine <=> Adenine. Adenosine + Orthophosphate <=> Adenine + alpha-D-Ribose 1-phosphate (R01561, EC 2.4.2.1). Catalysed by purine-nucleoside phosphorylase: NQ487_25905; purine-nucleoside phosphorylase: deoD.
* Xanthine => Xanthosine 5'-phosphate. Xanthosine 5'-phosphate + Diphosphate <=> Xanthine + 5-Phospho-alpha-D-ribose 1-diphosphate (R02142, EC 2.4.2.22, 2.4.2.8). Catalysed by hypoxanthine phosphoribosyltransferase: hpt; xanthine phosphoribosyltransferase: NQ487_29725.
* Xanthosine 5'-phosphate => Xanthosine. Xanthosine 5'-phosphate + H2O <=> Xanthosine + Orthophosphate (R02719, EC 3.1.3.5). Catalysed by 5'-nucleotidase / UDP-sugar diphosphatase: NQ487_25140.
* Xanthosine <=> Xanthine. Xanthosine + Orthophosphate <=> Xanthine + alpha-D-Ribose 1-phosphate (R02297, EC 2.4.2.1). Catalysed by purine-nucleoside phosphorylase: NQ487_25905; purine-nucleoside phosphorylase: deoD.
* Urea => HCO3- + Ammonia. Urea + 2 H2O <=> HCO3- + 2 Ammonia (R13420, EC 3.5.1.5). Catalysed by urease subunit alpha: ureC (NQ487_17390); urease subunit gamma/beta: ureA (NQ487_17395).
* Carbamoyl phosphate => HCO3- + Ammonia. ATP + Ammonia + HCO3- <=> ADP + Carbamoyl phosphate + H2O (R00150, EC 2.7.2.2). Catalysed by carbamate kinase: arcC (NQ487_08090), NQ487_20855.
* ADP => dADP. dADP + Thioredoxin disulfide + H2O <=> Thioredoxin + ADP (R02017, EC 1.17.4.1). Catalysed by ribonucleoside-diphosphate reductase alpha chain: NQ487_25560; ribonucleoside-diphosphate reductase beta chain: NQ487_25555.
* ATP => 3',5'-Cyclic AMP. ATP <=> 3',5'-Cyclic AMP + Diphosphate (R00089, EC 4.6.1.1). Catalysed by adenylate cyclase: NQ487_12605.
* ATP => dATP. ATP + Formate <=> dATP + CO2 + H2O (R11634, EC 1.1.98.6). Catalysed by ribonucleoside-triphosphate reductase (formate): NQ487_09725, nrdD (NQ487_13030), NQ487_20740.
* Guanine => GMP. GMP + Diphosphate <=> Guanine + 5-Phospho-alpha-D-ribose 1-diphosphate (R01229, EC 2.4.2.22, 2.4.2.8). Catalysed by hypoxanthine phosphoribosyltransferase: hpt; xanthine phosphoribosyltransferase: NQ487_29725.
* GDP => dGDP. dGDP + Thioredoxin disulfide + H2O <=> GDP + Thioredoxin (R02019, EC 1.17.4.1). Catalysed by ribonucleoside-diphosphate reductase alpha chain: NQ487_25560; ribonucleoside-diphosphate reductase beta chain: NQ487_25555.
* dGTP => dGMP. dGTP + H2O <=> dGMP + Diphosphate (R01855, EC 3.6.1.-). Catalysed by XTP/dITP diphosphohydrolase: rdgB (NQ487_26010).
* dGMP <=> Deoxyguanosine. dGMP + H2O <=> Deoxyguanosine + Orthophosphate (R01968, EC 3.1.3.5). Catalysed by 5'-nucleotidase / UDP-sugar diphosphatase: NQ487_25140.
* dGMP <=> dGDP. ATP + dGMP <=> ADP + dGDP (R02090, EC 2.7.4.8). Catalysed by guanylate kinase: gmk.
* N6-Succino-2-amino-2'-deoxyadenylate => dZMP. N6-Succino-2-amino-2'-deoxyadenylate <=> dZMP + Fumarate (R12851, EC 4.3.2.2). Catalysed by adenylosuccinate lyase: purB.
* dZMP => dZDP. dZMP + ATP <=> dZDP + ADP (R12852, EC 2.7.4.8). Catalysed by guanylate kinase: gmk.
* Deoxyguanosine <=> Guanine. Deoxyguanosine + Orthophosphate <=> Guanine + 2-Deoxy-D-ribose 1-phosphate (R01969, EC 2.4.2.1). Catalysed by purine-nucleoside phosphorylase: NQ487_25905; purine-nucleoside phosphorylase: deoD.
* dGTP => Deoxyguanosine. dGTP + H2O <=> Deoxyguanosine + Triphosphate (R01856, EC 3.1.5.1). Catalysed by dGTPase: NQ487_07480, NQ487_15895.
* GTP => Guanosine 3'-diphosphate 5'-triphosphate. ATP + GTP <=> AMP + Guanosine 3'-diphosphate 5'-triphosphate (R00429, EC 2.7.6.5). Catalysed by GTP diphosphokinase / guanosine-3',5'-bis(diphosphate) 3'-diphosphatase: NQ487_25220; GTP pyrophosphokinase: NQ487_29750, NQ487_15710, NQ487_27175.
* Guanosine 3',5'-bis(diphosphate) <=> GDP. Guanosine 3',5'-bis(diphosphate) + H2O <=> GDP + Diphosphate (R00336, EC 3.1.7.2). Catalysed by GTP diphosphokinase / guanosine-3',5'-bis(diphosphate) 3'-diphosphatase: NQ487_25220.
* GTP => 3',5'-Cyclic GMP. GTP <=> 3',5'-Cyclic GMP + Diphosphate (R00434, EC 4.6.1.1). Catalysed by adenylate cyclase: NQ487_12605.
* GTP => dGTP. GTP + Formate <=> dGTP + CO2 + H2O (R11633, EC 1.1.98.6). Catalysed by ribonucleoside-triphosphate reductase (formate): NQ487_09725, nrdD, NQ487_20740.
* ITP => IMP. ITP + H2O <=> IMP + Diphosphate (R00720, EC 3.6.1.66). Catalysed by XTP/dITP diphosphohydrolase: rdgB.
* ADP-ribose => D-Ribose 5-phosphate. ADP-ribose + H2O <=> AMP + D-Ribose 5-phosphate (R01054, EC 3.6.1.13, 3.6.1.-). Catalysed by ADP-ribose diphosphatase: NQ487_25320.
* alpha-D-Ribose 1-phosphate <=> D-Ribose 5-phosphate (R01057, EC 5.4.2.2, 5.4.2.7). Catalysed by phosphoglucomutase: NQ487_03130, NQ487_03990, NQ487_13370; phosphopentomutase: NQ487_29780, NQ487_01765.
* XTP => Xanthosine 5'-phosphate. XTP + H2O <=> Xanthosine 5'-phosphate + Diphosphate (R02720, EC 3.6.1.66). Catalysed by XTP/dITP diphosphohydrolase: rdgB.
* dITP => 2'-Deoxyinosine 5'-phosphate. dITP + H2O <=> 2'-Deoxyinosine 5'-phosphate + Diphosphate (R03531, EC 3.6.1.66). Catalysed by XTP/dITP diphosphohydrolase: rdgB.

Modules complete in this genome:
* PRPP biosynthesis, ribose-5P => PRPP (M00005)
